Organism: Astyanax mexicanus. Proteins placed by automatic annotation (unreviewed entries).

Sub-pathway: D-glucuronate from myo-inositol
Step 1 of 1: inositol oxygenase (EC 1.13.99.1). Genes: ENSAMXG00000003957.2 (W5K8Y8)
  myo-inositol + O2 = D-glucuronate + H2O + H(+) [RHEA:23696]

Pathway: myo-inositol degradation into D-glucuronate (polyol metabolism) in Astyanax mexicanus.
